One subsystem of Tetrapisispora_blattae (Yeast-Species-GEMs, models), a genome-scale metabolic model of Henningerozyma blattae: 71 reactions and 58 genes.

1. 3-methyl-2-oxobutanoate decarboxylase, EC 4.1.1.-, 4.1.1.1, 4.1.1.43, 4.1.1.74
   3-methyl-2-oxobutanoate + H+ => CO2 + isobutyraldehyde  (cytoplasm)
   Genes: PDC6 [YGR087C] or PDC1 [YLR044C] or PDC5 [YLR134W]

2. aldehyde dehydrogenase (isobutyl alcohol, NAD), EC 1.1.1.-, 1.1.1.1, 1.1.1.284
   H+ + isobutyraldehyde + NADH => isobutanol + NAD  (cytoplasm)
   Genes: ADH5 [YBR145W] or SFA1 [I2H3Z8_TETBL] or ADH1 [YOL086C]

3. aldehyde dehydrogenase (isobutyl alcohol, NADP), EC 1.1.1.2
   H+ + isobutyraldehyde + NADPH => isobutanol + NADP(+)  (cytoplasm)
   Genes: ADH7 [I2GWF4_TETBL] or ADH6 [YMR318C]

4. aldehyde dehydrogenase (acetaldehyde, NADP), EC 1.2.1.4
   acetaldehyde + H2O + NADP(+) => acetate + 2 H+ + NADPH  (cytoplasm)
   Genes: ALD6 [YPL061W]

5. acetyl-CoA synthetase, EC 6.2.1.1
   acetate + ATP + CoA => acetyl-CoA + AMP + diphosphate  (cytoplasm)
   Genes: ACS1 [I2H7P1_TETBL] or ACS2 [YLR153C]

6. aldehyde dehydrogenase (indole-3-acetaldehyde, NADP), EC 1.2.1.4
   H2O + indol-3-ylacetaldehyde + NADP(+) => 2 H+ + indole-3-acetate + NADPH  (cytoplasm)
   Genes: ALD6 [YPL061W]

7. 3-methyl-2-oxopentanoate decarboxylase, EC 4.1.1.-, 4.1.1.1, 4.1.1.43, 4.1.1.74
   (S)-3-methyl-2-oxopentanoate + H+ => 2-methylbutanal + CO2  (cytoplasm)
   Genes: THI3 [I2H4Q9_TETBL] or PDC6 [YGR087C] or PDC1 [YLR044C] or PDC5 [YLR134W]

8. aldehyde dehydrogenase (2-methylbutanol, NAD), EC 1.1.1.-, 1.1.1.1, 1.1.1.284
   2-methylbutanal + H+ + NADH => 2-methylbutanol + NAD  (cytoplasm)
   Genes: ADH5 [YBR145W] or SFA1 [I2H3Z8_TETBL] or ADH1 [YOL086C]

9. aldehyde dehydrogenase (2-methylbutanol, NADP), EC 1.1.1.-, 1.1.1.2
   2-methylbutanal + H+ + NADPH => 2-methylbutanol + NADP(+)  (cytoplasm)
   Genes: ADH7 [I2GWF4_TETBL] or YPR1 [YDR368W] or ADH6 [YMR318C]

10. 4-methyl-2-oxopentanoate decarboxylase, EC 4.1.1.-
   4-methyl-2-oxopentanoate + H+ => 3-methylbutanal + CO2  (cytoplasm)
   Genes: THI3 [I2H4Q9_TETBL]

11. aldehyde dehydrogenase (isoamyl alcohol, NAD), EC 1.1.1.-, 1.1.1.1, 1.1.1.284
   3-methylbutanal + H+ + NADH => isoamylol + NAD  (cytoplasm)
   Genes: ADH5 [YBR145W] or SFA1 [I2H3Z8_TETBL] or ADH1 [YOL086C]

12. aldehyde dehydrogenase (isoamyl alcohol, NADP), EC 1.1.1.2
   3-methylbutanal + H+ + NADPH => isoamylol + NADP(+)  (cytoplasm)
   Genes: ADH7 [I2GWF4_TETBL] or ADH6 [YMR318C]

13. acetyl-CoA synthetase nuclear, EC 6.2.1.1
   acetate + ATP + CoA => acetyl-CoA + AMP + diphosphate  (nucleus)
   Genes: ACS2 [YLR153C]

14. mitochondrial alcohol dehydrogenase, EC 1.1.1.1
   acetaldehyde + H+ + NADH => ethanol + NAD  (mitochondrion)
   Genes: ADH3 [I2H4U6_TETBL]

15. aldehyde dehydrogenase (2-methylbutanol, NAD), EC 1.1.1.1
   2-methylbutanal + H+ + NADH => 2-methylbutanol + NAD  (mitochondrion)
   Genes: ADH3 [I2H4U6_TETBL]

16. aldehyde dehydrogenase (2-phenylethanol, NAD), EC 1.1.1.-, 1.1.1.1, 1.1.1.284
   H+ + NADH + phenylacetaldehyde => 2-phenylethanol + NAD  (cytoplasm)
   Genes: ADH5 [YBR145W] or SFA1 [I2H3Z8_TETBL] or ADH1 [YOL086C]

17. aldehyde dehydrogenase (2-phenylethanol, NAD), EC 1.1.1.1
   H+ + NADH + phenylacetaldehyde => 2-phenylethanol + NAD  (mitochondrion)
   Genes: ADH3 [I2H4U6_TETBL]

18. aldehyde dehydrogenase (2-phenylethanol, NADP), EC 1.1.1.2
   H+ + NADPH + phenylacetaldehyde => 2-phenylethanol + NADP(+)  (cytoplasm)
   Genes: ADH7 [I2GWF4_TETBL] or ADH6 [YMR318C]

19. aldehyde dehydrogenase (3-aminopropanal, NAD), EC 1.2.1.3
   3-aminopropanal + H2O + NAD => beta-alanine + 2 H+ + NADH  (cytoplasm)
   Genes: HFD1 [I2H8M2_TETBL] or ALD2 [YMR170C]

20. aldehyde dehydrogenase (acetylaldehyde, NAD), EC 1.2.1.5
   acetaldehyde + H2O + NAD => acetate + 2 H+ + NADH  (mitochondrion)
   Genes: ALD4 [YOR374W]

21. acetyl-CoA synthetase, EC 6.2.1.1
   acetate + ATP + CoA => acetyl-CoA + AMP + diphosphate  (mitochondrion)
   Genes: ACS1 [I2H7P1_TETBL]

22. aldehyde dehydrogenase (acetylaldehyde, NADP), EC 1.2.1.5
   acetaldehyde + H2O + NADP(+) => acetate + 2 H+ + NADPH  (mitochondrion)
   Genes: ALD5 [I2H5S2_TETBL] or ALD4 [YOR374W]

23. aldehyde dehydrogenase (indole-3-acetaldehyde, NAD), EC 1.2.1.5
   H2O + indol-3-ylacetaldehyde + NAD => 2 H+ + indole-3-acetate + NADH  (mitochondrion)
   Genes: ALD4 [YOR374W]

24. aldehyde dehydrogenase (indole-3-acetaldehyde, NADP), EC 1.2.1.5
   H2O + indol-3-ylacetaldehyde + NADP(+) => 2 H+ + indole-3-acetate + NADPH  (mitochondrion)
   Genes: ALD5 [I2H5S2_TETBL] or ALD4 [YOR374W]

25. aldehyde dehydrogenase (isoamyl alcohol, NAD), EC 1.1.1.1
   3-methylbutanal + H+ + NADH => isoamylol + NAD  (mitochondrion)
   Genes: ADH3 [I2H4U6_TETBL]

26. aldehyde dehydrogenase (isobutyl alcohol, NAD), EC 1.1.1.1
   H+ + isobutyraldehyde + NADH => isobutanol + NAD  (mitochondrion)
   Genes: ADH3 [I2H4U6_TETBL]

27. aldehyde dehydrogenase (phenylacetaldehyde, NAD), EC 1.2.1.3
   H2O + NAD + phenylacetaldehyde => 2 H+ + NADH + phenylacetic acid  (cytoplasm)
   Genes: ALD2 [YMR170C]

28. aldehyde dehydrogenase (tryptophol, NAD), EC 1.1.1.1
   H+ + indol-3-ylacetaldehyde + NADH => NAD + tryptophol  (mitochondrion)
   Genes: ADH3 [I2H4U6_TETBL]

29. Aminobutyraldehyde dehydrogenase, EC 1.2.1.5
   4-aminobutanal + H2O + NAD => gamma-aminobutyrate + 2 H+ + NADH  (mitochondrion)
   Genes: ALD4 [YOR374W]

30. D-fructose 1-phosphate D-glyceraldehyde-3-phosphate-lyase, EC 4.1.2.13
   D-fructose 1-phosphate <=> D-glyceraldehyde + dihydroxyacetone phosphate  (cytoplasm)
   Genes: FBA1 [I2H850_TETBL]

31. fructose-bisphosphate aldolase, EC 4.1.2.13
   D-fructose 1,6-bisphosphate <=> dihydroxyacetone phosphate + glyceraldehyde 3-phosphate  (cytoplasm)
   Genes: FBA1 [I2H850_TETBL]

32. sedoheptulose 1,7-bisphosphate D-glyceraldehyde-3-phosphate-lyase, EC 4.1.2.13
   sedoheptulose 1,7-bisphosphate <=> D-erythrose 4-phosphate + dihydroxyacetone phosphate  (cytoplasm)
   Genes: FBA1 [I2H850_TETBL]

33. triose-phosphate isomerase, EC 5.3.1.1
   dihydroxyacetone phosphate <=> glyceraldehyde 3-phosphate  (cytoplasm)
   Genes: TPI1 [I2H910_TETBL]

34. glyceraldehyde-3-phosphate dehydrogenase, EC 1.2.1.12
   glyceraldehyde 3-phosphate + NAD + phosphate <=> 1,3-bisphospho-D-glycerate + H+ + NADH  (cytoplasm)
   Genes: TDH3 [YGR192C] or TDH1 [YJL052W] or TDH2 [I2H827_TETBL]

35. diphosphoglyceromutase, EC 5.4.2.11
   1,3-bisphospho-D-glycerate <=> 2,3-bisphospho-D-glyceric acid + H+  (cytoplasm)
   Genes: GPM1 [I2H153_TETBL]

36. phosphoglycerate kinase, EC 2.7.2.3
   1,3-bisphospho-D-glycerate + ADP <=> 3-phosphonato-D-glycerate(3-) + ATP  (cytoplasm)
   Genes: PGK1 [I2H3I0_TETBL]

37. phosphoglycerate mutase, EC 5.4.2.11
   3-phosphonato-D-glycerate(3-) <=> 2-phospho-D-glyceric acid  (cytoplasm)
   Genes: YOR283W [I2H2L0_TETBL] or GPM1 [I2H153_TETBL]

38. enolase, EC 4.2.1.11
   2-phospho-D-glyceric acid <=> H2O + phosphoenolpyruvate  (cytoplasm)
   Genes: ERR2 [I2H4A9_TETBL] or ENO1 [YGR254W] or ENO2 [YHR174W] or ERR3 [YMR323W] or ERR1 [YOR393W]

39. pyruvate kinase, EC 2.7.1.40
   ADP + H+ + phosphoenolpyruvate => ATP + pyruvate  (cytoplasm)
   Genes: CDC19 [YAL038W] or PYK2 [I2GVU3_TETBL]

40. pyruvate decarboxylase, EC 4.1.1.-, 4.1.1.1, 4.1.1.43, 4.1.1.74
   H+ + pyruvate => acetaldehyde + CO2  (cytoplasm)
   Genes: PDC6 [YGR087C] or PDC1 [YLR044C] or PDC5 [YLR134W]

41. acetaldehyde condensation, EC 4.1.1.-, 4.1.1.1, 4.1.1.43, 4.1.1.74
   2 acetaldehyde => (R)-acetoin  (cytoplasm)
   Genes: PDC6 [YGR087C] or PDC1 [YLR044C] or PDC5 [YLR134W]

42. pyruvate decarboxylase (acetoin-forming), EC 4.1.1.-, 4.1.1.1, 4.1.1.43, 4.1.1.74
   acetaldehyde + H+ + pyruvate => (R)-acetoin + CO2  (cytoplasm)
   Genes: PDC6 [YGR087C] or PDC1 [YLR044C] or PDC5 [YLR134W]

43. alcohol dehydrogenase, (acetaldehyde to ethanol), EC 1.1.1.1
   acetaldehyde + H+ + NADH => ethanol + NAD  (cytoplasm)
   Genes: ADH5 [YBR145W] or ADH1 [YOL086C]

44. alcohol dehydrogenase (ethanol to acetaldehyde), EC 1.1.1.1
   ethanol + NAD => acetaldehyde + H+ + NADH  (cytoplasm)
   Genes: ADH2 [YMR303C]

45. acetaldehyde dehydrogenase, EC 1.2.1.3
   acetaldehyde + H2O + NAD => acetate + H+ + NADH  (cytoplasm)
   Genes: HFD1 [I2H8M2_TETBL] or ALD2 [YMR170C] or ALD5 [I2H5S2_TETBL] or ALD4 [YOR374W]

46. formaldehyde dehydrogenase, EC 1.1.1.-, 1.1.1.1, 1.1.1.284
   formaldehyde + glutathione + NAD => H+ + NADH + S-formylglutathione  (cytoplasm)
   Genes: SFA1 [I2H3Z8_TETBL]

47. glycine cleavage system, EC 1.4.4.2, 1.8.1.4, 2.1.2.10
   L-glycine + NAD + THF => 5,10-methylenetetrahydrofolate + ammonium + CO2 + NADH  (mitochondrion)
   Genes: GCV3 [I2H426_TETBL] and GCV1 [I2H784_TETBL] and LPD1 [I2H308_TETBL] and GCV2 [I2H6V4_TETBL]

48. hexokinase (D-fructose:ATP), EC 2.7.1.1
   ATP + D-fructose => ADP + D-fructose 6-phosphate + H+  (cytoplasm)
   Genes: YLR446W [I2GZA4_TETBL] or HXK1 [YFR053C] or HXK2 [I2H3X2_TETBL]

49. glucose-6-phosphate isomerase, EC 5.3.1.9
   D-glucose 6-phosphate <=> D-fructose 6-phosphate  (cytoplasm)
   Genes: PGI1 [I2H8E4_TETBL]

50. phosphofructokinase, EC 2.7.1.11
   ATP + D-fructose 6-phosphate => ADP + D-fructose 1,6-bisphosphate + H+  (cytoplasm)
   Genes: PFK2 [YMR205C] or (PFK1 [I2GZ51_TETBL] and PFK2 [YMR205C])

51. fructose-bisphosphatase, EC 3.1.3.11
   D-fructose 1,6-bisphosphate + H2O => D-fructose 6-phosphate + phosphate  (cytoplasm)
   Genes: FBP1 [I2GWV2_TETBL]

52. hexokinase (D-glucose:ATP), EC 2.7.1.1, 2.7.1.2
   ATP + D-glucose => ADP + D-glucose 6-phosphate + H+  (cytoplasm)
   Genes: YLR446W [I2GZA4_TETBL] or GLK1 [YCL040W] or HXK1 [YFR053C] or HXK2 [I2H3X2_TETBL]

53. phosphoglucomutase, EC 5.4.2.2
   D-glucose 6-phosphate <=> D-glucose 1-phosphate  (cytoplasm)
   Genes: PGM2 [YMR105C] or PGM1 [I2H014_TETBL]

54. hexokinase (D-mannose:ATP), EC 2.7.1.1
   ATP + D-mannose => ADP + D-mannose 6-phosphate + H+  (cytoplasm)
   Genes: YLR446W [I2GZA4_TETBL] or HXK1 [YFR053C] or HXK2 [I2H3X2_TETBL]

55. indole-3-pyruvate decarboxylase, EC 4.1.1.-, 4.1.1.1, 4.1.1.43, 4.1.1.74
   H+ + indole-3-pyruvate => CO2 + indol-3-ylacetaldehyde  (cytoplasm)
   Genes: PDC6 [YGR087C] or PDC1 [YLR044C] or PDC5 [YLR134W]

56. aldehyde dehydrogenase (tryptophol, NAD), EC 1.1.1.-, 1.1.1.1, 1.1.1.284
   H+ + indol-3-ylacetaldehyde + NADH => NAD + tryptophol  (cytoplasm)
   Genes: ADH5 [YBR145W] or SFA1 [I2H3Z8_TETBL] or ADH1 [YOL086C]

57. phosphoenolpyruvate carboxykinase, EC 4.1.1.49
   ATP + oxaloacetate => ADP + CO2 + phosphoenolpyruvate  (cytoplasm)
   Genes: PCK1 [I2H4C5_TETBL]

58. phosphopentomutase, EC 5.4.2.2, 5.4.2.7
   alpha-D-ribose 1-phosphate(2-) <=> ribose-5-phosphate  (cytoplasm)
   Genes: PGM1 [I2H014_TETBL] or PGM2 [YMR105C] or PRM15 [I2GYG4_TETBL]

59. pyruvate dehydrogenase, EC 1.2.4.1, 1.8.1.4, 2.3.1.12
   CoA + NAD + pyruvate => acetyl-CoA + CO2 + NADH  (mitochondrion)
   Genes: PDB1 [I2GXC8_TETBL] and PDA1 [I2H6C2_TETBL] and LPD1 [I2H308_TETBL] and PDX1 [I2GZN5_TETBL] and LAT1 [I2H752_TETBL]

60. tetrahydrofolate aminomethyltransferase, EC 1.4.4.2, 1.8.1.4, 2.1.2.10
   5,10-methenyl-THF + H2O => 5-formyltetrahydrofolic acid + H+  (mitochondrion)
   Genes: GCV3 [I2H426_TETBL] and GCV1 [I2H784_TETBL] and LPD1 [I2H308_TETBL] and GCV2 [I2H6V4_TETBL]

61. UDPglucose 4-epimerase, EC 5.1.3.2, 5.1.3.3
   UDP-D-glucose <=> UDP-D-galactose  (cytoplasm)
   Genes: GAL10 [I2H8Y0_TETBL]

62. glycine-cleavage complex (lipoamide), EC 1.4.4.2, 1.8.1.4, 2.1.2.10
   H+ + L-glycine + lipoamide => CO2 + S(8)-aminomethyldihydrolipoamide  (mitochondrion)
   Genes: GCV3 [I2H426_TETBL] and GCV1 [I2H784_TETBL] and LPD1 [I2H308_TETBL] and GCV2 [I2H6V4_TETBL]

63. glycine-cleavage system (lipoamide), EC 1.4.4.2, 1.8.1.4, 2.1.2.10
   S(8)-aminomethyldihydrolipoamide + THF => 5,10-methylenetetrahydrofolate + ammonium + dihydrolipoamide  (mitochondrion)
   Genes: GCV3 [I2H426_TETBL] and GCV1 [I2H784_TETBL] and LPD1 [I2H308_TETBL] and GCV2 [I2H6V4_TETBL]

64. glycine-cleavage complex (lipoamide), EC 1.2.4.2, 1.4.4.2, 1.8.1.4, 2.1.2.10, 2.3.1.61
   dihydrolipoamide + NAD => H+ + lipoamide + NADH  (mitochondrion)
   Genes: (GCV3 [I2H426_TETBL] and GCV1 [I2H784_TETBL] and LPD1 [I2H308_TETBL] and GCV2 [I2H6V4_TETBL]) or (KGD2 [I2H7R0_TETBL] and LPD1 [I2H308_TETBL] and KGD1 [I2H4X9_TETBL])

65. oxoglutarate dehydrogenase (lipoamide), EC 1.2.4.2, 1.8.1.4, 2.3.1.61
   2-oxoglutarate + H+ + lipoamide => CO2 + S(8)-succinyldihydrolipoamide  (mitochondrion)
   Genes: KGD2 [I2H7R0_TETBL] and LPD1 [I2H308_TETBL] and KGD1 [I2H4X9_TETBL]

66. oxoglutarate dehydrogenase (dihydrolipoamide S-succinyltransferase), EC 1.2.4.2, 1.8.1.4, 2.3.1.61
   CoA + S(8)-succinyldihydrolipoamide => dihydrolipoamide + succinyl-CoA  (mitochondrion)
   Genes: KGD2 [I2H7R0_TETBL] and LPD1 [I2H308_TETBL] and KGD1 [I2H4X9_TETBL]

67. glycine-cleavage complex (lipoylprotein), EC 1.4.4.2, 1.8.1.4, 2.1.2.10
   H+ + L-glycine + lipoylprotein => CO2 + S(8)-aminomethyldihydrolipoylprotein  (mitochondrion)
   Genes: GCV3 [I2H426_TETBL] and GCV1 [I2H784_TETBL] and LPD1 [I2H308_TETBL] and GCV2 [I2H6V4_TETBL]

68. glycine-cleavage complex (lipoylprotein), EC 1.4.4.2, 1.8.1.4, 2.1.2.10
   S(8)-aminomethyldihydrolipoylprotein + THF => 5,10-methylenetetrahydrofolate + ammonium + dihydrolipoylprotein  (mitochondrion)
   Genes: GCV3 [I2H426_TETBL] and GCV1 [I2H784_TETBL] and LPD1 [I2H308_TETBL] and GCV2 [I2H6V4_TETBL]

69. glycine-cleavage complex (lipoylprotein), EC 1.4.4.2, 1.8.1.4, 2.1.2.10
   dihydrolipoylprotein + NAD => H+ + lipoylprotein + NADH  (mitochondrion)
   Genes: GCV3 [I2H426_TETBL] and GCV1 [I2H784_TETBL] and LPD1 [I2H308_TETBL] and GCV2 [I2H6V4_TETBL]

70. phosphofructokinase (s7p), EC 2.7.1.11
   ATP + sedoheptulose 7-phosphate => ADP + H+ + sedoheptulose 1,7-bisphosphate  (cytoplasm)
   Genes: PFK2 [YMR205C] or (PFK1 [I2GZ51_TETBL] and PFK2 [YMR205C])

71. sedoheptulose bisphosphatase, EC 3.1.3.37
   sedoheptulose 1,7-bisphosphate => phosphate + sedoheptulose 7-phosphate  (cytoplasm)
   Genes: SHB17 [I2GZD7_TETBL]

Subsystem: Glycolysis